methyl indole-3-acetate interconversion

Organism: Zea mays Oh7B
Source: MaizeGDB_E2P2_Oh7B E2P2 pathway table (computationally predicted pathway/genome database)

Reaction steps:
1. S-adenosyl-L-methionine + (indol-3-yl)acetate => methyl (indol-3-yl)acetate + S-adenosyl-L-homocysteine (EC 2.1.1.278; RXN-9825)
   no enzyme is linked to this step in the database
   follows step 2
2. methyl (indol-3-yl)acetate + H2O => H+ + (indol-3-yl)acetate + methanol (EC 3.1.1.1; RXN-10711)
   enzyme: carboxylesterase, encoded by Zm00038ab011280, Zm00038ab039270, Zm00038ab039320, Zm00038ab039330, Zm00038ab041170, Zm00038ab046520, Zm00038ab049850, Zm00038ab050210, Zm00038ab068630, Zm00038ab093330, Zm00038ab096250, Zm00038ab101300, Zm00038ab103070, Zm00038ab103120, Zm00038ab103130, Zm00038ab114550, Zm00038ab114570, Zm00038ab119820, Zm00038ab119840, Zm00038ab121940, Zm00038ab122190, Zm00038ab122280, Zm00038ab126500, Zm00038ab126530, Zm00038ab134490, Zm00038ab147070, Zm00038ab149920, Zm00038ab167150, Zm00038ab167160, Zm00038ab182640, Zm00038ab182790, Zm00038ab185330, Zm00038ab189360, Zm00038ab198610, Zm00038ab198620, Zm00038ab205330, Zm00038ab207770, Zm00038ab216890, Zm00038ab225840, Zm00038ab229610, Zm00038ab233260, Zm00038ab242320, Zm00038ab243080, Zm00038ab249320, Zm00038ab277450, Zm00038ab277460, Zm00038ab277500, Zm00038ab281930, Zm00038ab284180, Zm00038ab291320, Zm00038ab294400, Zm00038ab294560, Zm00038ab294570, Zm00038ab298940, Zm00038ab301160, Zm00038ab307140, Zm00038ab307150, Zm00038ab307160, Zm00038ab307180, Zm00038ab307210, Zm00038ab315280, Zm00038ab316520, Zm00038ab322560, Zm00038ab322780, Zm00038ab322810, Zm00038ab322840, Zm00038ab322860, Zm00038ab322870, Zm00038ab322880, Zm00038ab334710, Zm00038ab336770, Zm00038ab336800, Zm00038ab336820, Zm00038ab336830, Zm00038ab337220, Zm00038ab343860, Zm00038ab343870, Zm00038ab346350, Zm00038ab346360, Zm00038ab346380, Zm00038ab346390, Zm00038ab346400, Zm00038ab346460, Zm00038ab350590, Zm00038ab357640, Zm00038ab357820, Zm00038ab358830, Zm00038ab358840, Zm00038ab373760, Zm00038ab388860, Zm00038ab392390, Zm00038ab392430, Zm00038ab399520, Zm00038ab415090, Zm00038ab416930, Zm00038ab428980, Zm00038ab434160, Zm00038ab443720

Genes (98): Zm00038ab011280, Zm00038ab039270, Zm00038ab039320, Zm00038ab039330, Zm00038ab041170, Zm00038ab046520, Zm00038ab049850, Zm00038ab050210, Zm00038ab068630, Zm00038ab093330, Zm00038ab096250, Zm00038ab101300, Zm00038ab103070, Zm00038ab103120, Zm00038ab103130, Zm00038ab114550, Zm00038ab114570, Zm00038ab119820, Zm00038ab119840, Zm00038ab121940, Zm00038ab122190, Zm00038ab122280, Zm00038ab126500, Zm00038ab126530, Zm00038ab134490, Zm00038ab147070, Zm00038ab149920, Zm00038ab167150, Zm00038ab167160, Zm00038ab182640, Zm00038ab182790, Zm00038ab185330, Zm00038ab189360, Zm00038ab198610, Zm00038ab198620, Zm00038ab205330, Zm00038ab207770, Zm00038ab216890, Zm00038ab225840, Zm00038ab229610, Zm00038ab233260, Zm00038ab242320, Zm00038ab243080, Zm00038ab249320, Zm00038ab277450, Zm00038ab277460, Zm00038ab277500, Zm00038ab281930, Zm00038ab284180, Zm00038ab291320, Zm00038ab294400, Zm00038ab294560, Zm00038ab294570, Zm00038ab298940, Zm00038ab301160, Zm00038ab307140, Zm00038ab307150, Zm00038ab307160, Zm00038ab307180, Zm00038ab307210, Zm00038ab315280, Zm00038ab316520, Zm00038ab322560, Zm00038ab322780, Zm00038ab322810, Zm00038ab322840, Zm00038ab322860, Zm00038ab322870, Zm00038ab322880, Zm00038ab334710, Zm00038ab336770, Zm00038ab336800, Zm00038ab336820, Zm00038ab336830, Zm00038ab337220, Zm00038ab343860, Zm00038ab343870, Zm00038ab346350, Zm00038ab346360, Zm00038ab346380, Zm00038ab346390, Zm00038ab346400, Zm00038ab346460, Zm00038ab350590, Zm00038ab357640, Zm00038ab357820, Zm00038ab358830, Zm00038ab358840, Zm00038ab373760, Zm00038ab388860, Zm00038ab392390, Zm00038ab392430, Zm00038ab399520, Zm00038ab415090, Zm00038ab416930, Zm00038ab428980, Zm00038ab434160, Zm00038ab443720

Identifier: PWY-6303
Synonyms: MeIAA interconversion; Methyl IAA biosynthesis
Pathway class: Auxin Biosynthesis; Metabolite Interconversion
Linked pathways: (indol-3-yl)acetate -> indole-3-acetate biosynthesis II
Evidence in the reference record: experimental
References: PMID 16169896, 18467465

Summary (from the reference record of this pathway):
Indole-3-acetic acid (IAA) is an abundant form of the potent phytohormone auxin. It affects many aspects of plant growth and development and also participates in responses to biotic and abiotic stimuli [PMID 15749753, 18541211]. IAA can be conjugated to a number of small molecules, including sugars and amino acids and it can be modified with additional functional groups, including a methyl group. All of these additions, including methylation, can affect the biological activity and biochemical properties of this important hormone [PMID 15749753]. The biological relevance of methyl IAA (MeIAA) is still under investigation. The addition of a methyl group to IAA converts it from an acid to a nonpolar compound and should enable it to cross membranes more easily. [PMID 18467465]. Some experiments suggest that MeIAA is an inactive form of IAA [PMID 18467465]. On the other hand, several studies have shown that the exogenous application of MeIAA can cause auxin-like phenotypic changes in plants, and, in some cases, the phenotypes are even stronger than when IAA is applied directly [PMID 16169896, 17926040]. Therefore, if MeIAA is inactive, this suggests that plants must have adequate levels of MeIAA methylesterase activity to convert exogenously applied MeIAA to IAA. Endogenous MeIAA, like methyl salicylate [PMID 17916738], may be a transport form of the hormone that is moved from its site of production to a site of auxin activity and then transformed into active IAA by methylesterases [PMID 18467465]. MeIAA is difficult to detect in plants [PMID 16169896, 18467465], and this compound only accumulates at very low levels in Arabidopsis [PMID 18367217] however it has been observed in a number of plant species (catalogued in KNApSAcK). In addition, the phenotypic effects caused by changes the levels of IAMT or MES activity in plants argue that this pathway is important for normal plant growth and development [PMID 16169896, 18467465]. Additional work will be needed to clarify the biological role of MeIAA and to identify the taxonomic distribution of this pathway that can reversibly methylate an important regulator of plant growth, development, and environmental response. Please note: Neither MeIAA nor MeIAA methylesterase activity have been experimentally verified in Populus trichocarpa or Picea glauca even though both have active IAA methyltransferases [PMID 17499822, 19369216]. However, it seems likely that the back reaction occurs. Notably, Populus trichocarpa and other Picea species do have predicted proteins with high similarity to the MeIAA methylesterase from Arabidopsis.
